Organism: Opisthocomus hoazin. Proteins placed by automatic annotation (unreviewed entries).

Sub-pathway: myo-inositol from D-glucose 6-phosphate
Step 2 of 2: inositol-phosphate phosphatase (EC 3.1.3.25). Genes: N306_09003 (A0A091WF48)
  a myo-inositol phosphate + H2O = myo-inositol + phosphate [RHEA:24056]
Step 2 of 2: inositol-phosphate phosphatase (EC 3.1.3.25); D-galactose 1-phosphate phosphatase (EC 3.1.3.94). Genes: N306_08162 (A0A091WN67)
  a myo-inositol phosphate + H2O = myo-inositol + phosphate [RHEA:24056]
  alpha-D-glucose 1-phosphate + H2O = D-glucose + phosphate [RHEA:19933]
  1D-myo-inositol 6-phosphate + H2O = myo-inositol + phosphate [RHEA:44160]
  adenosine 2'-phosphate + H2O = adenosine + phosphate [RHEA:37343]
  1D-myo-inositol 2-phosphate + H2O = myo-inositol + phosphate [RHEA:44152]
  glycerol 2-phosphate + H2O = glycerol + phosphate [RHEA:13105]
  1D-myo-inositol 4-phosphate + H2O = myo-inositol + phosphate [RHEA:30735]
  alpha-D-galactose 1-phosphate + H2O = D-galactose + phosphate [RHEA:29315]
  1D-myo-inositol 1-phosphate + H2O = myo-inositol + phosphate [RHEA:27670]
  1D-myo-inositol 5-phosphate + H2O = myo-inositol + phosphate [RHEA:44156]
  1D-myo-inositol 3-phosphate + H2O = myo-inositol + phosphate [RHEA:30739]
  beta-D-fructose 1-phosphate + H2O = D-fructose + phosphate [RHEA:35603]
  D-glucose 6-phosphate + H2O = D-glucose + phosphate [RHEA:16689]
  scyllo-inositol 1-phosphate + H2O = scyllo-inositol + phosphate [RHEA:82131]

Pathway: myo-inositol biosynthesis (polyol metabolism) in Opisthocomus hoazin.
